Organism: Rattus norvegicus (translated from human by orthology)

Regulation collected from pathway and interaction resources:
1. A0A8I5Y5L2 inhibits (majority of sources) or activates [this gene product] [ACSN, HINT, HPRD, SPIKE, Wang; PMID 12181570, 19363480, 21107423, 36114192, 9148763, 9417078]
2. Baiap2 (BAR/IMD domain-containing adapter protein 2) activates [this gene product] [HINT, Wang; PMID 33961781, 35271311]
3. Signalling regulators without a cited paper, each activates [this gene product]: Abl1 [Wang]; Jun, Nfkb1 [KEGG]
4. Signalling regulators without a cited paper, each inhibits [this gene product]: Rac2, Rac3 [Wang]
5. A0A0G2JSI8 regulates transcription of [this gene product] [HTRIdb; PMID 20610535]
6. Foxp3 regulates transcription of [this gene product] [HTRIdb; PMID 20554955]
7. Transcription factors without a cited paper, each regulates transcription of [this gene product]: Cebpb, Jun [ENCODE-distal, KEGG]; Fos [KEGG, PAZAR, DoRothEA confidence D]
8. Binding partners, no direction known: A6IBT1 [HINT, HPRD, Wang; PMID 24439376, 33961781, 35271311, 8605018]; A6KD28 [DIP, HINT, IntAct, Lit-BM-17, Wang; PMID 19363480, 21107423, 15294869, 15296760, 24439376, 33961781, 35271311, 36114192]; Abi1 [HINT, HPRD, IntAct, Lit-BM-17, SPIKE, Wang; PMID 11418237, 15048123, 26496610, 33961781, 35271311, 16055720, 17145710]; Cyfip2 [HINT, HPRD, IntAct, SPIKE, Wang; PMID 33961781, 35271311, 15048123, 16055720, 8605018]; Ets1 [KEGG]; Gas7 [DOMINO, SPIKE; PMID 16055720]; Irf5 [KEGG]; Myc [KEGG]; Nck1 [HINT, HPRD; PMID 11418237, 33961781, 8605018]; Nfkb1 [KEGG]; Ywhab [DOMINO, HINT, IntAct, SPIKE; PMID 15324660, 17353931, 24255178, 35271311, 17145710]; Ywhag [HINT, HPRD, IntAct, SPIKE; PMID 17353931, 33961781, 35271311, 36931259, 15324660, 17145710]; Ywhaz [HINT, SPIKE; PMID 17353931, 35271311, 17145710]

Target: Nckap1
Identifier: A0A8I5ZSX9